Xylan degradation in Micromonospora matsumotoense

Class: Glycan degradation. Proteins placed by automatic annotation (unreviewed entries).

Other members. Genes: GA0070216_10626 (A0A1C4YAL5)
